Organism: Macaca mulatta

Receptors in cell-cell communication lists:
IFNAR1: listed by ConnectomeDB2025; inferred from the human pair; PMID 21856167
IFNAR2: listed by ConnectomeDB2025; inferred from the human pair; PMID 21856167

Ligand: IFNA10